Pentose phosphate pathway in Winmispira thermophila DSM 6578

Class: Carbohydrate degradation. Proteins placed by automatic annotation (unreviewed entries).

Sub-pathway: D-ribose 5-phosphate from D-ribulose 5-phosphate (non-oxidative stage)
Step 1 of 1: ribose-5-phosphate isomerase (EC 5.3.1.6). Genes: rpiA (Spith_1726, G0GBX5)
  aldehydo-D-ribose 5-phosphate = D-ribulose 5-phosphate [RHEA:14657]

Sub-pathway: D-ribulose 5-phosphate from D-glucose 6-phosphate (oxidative stage)
Step 1 of 3: glucose-6-phosphate dehydrogenase (NADP(+)) (EC 1.1.1.49); glucose-6-phosphate dehydrogenase [NAD(P)(+)] (EC 1.1.1.363). Genes: zwf (Spith_2050, G0GEH0)
  D-glucose 6-phosphate + NADP(+) = 6-phospho-D-glucono-1,5-lactone + NADPH + H(+) [RHEA:15841]
Step 2 of 3: 6-phosphogluconolactonase (EC 3.1.1.31). Genes: pgl (Spith_0503, G0GF84)
  6-phospho-D-glucono-1,5-lactone + H2O = 6-phospho-D-gluconate + H(+) [RHEA:12556]
Step 3 of 3: phosphogluconate dehydrogenase (NADP(+)-dependent, decarboxylating) (EC 1.1.1.44). Genes: Spith_0379 (G0GE32)
  6-phospho-D-gluconate + NADP(+) = D-ribulose 5-phosphate + CO2 + NADPH [RHEA:10116]
